# Protein translocation > nucleus > nucleocytoplasmic transport > nuclear pore complex (NPC) > outer ring > scaffold nucleoporin (NUP160)

Organism: Petunia axillaris
Source: MapMan bin assignment (PLAZA 5.0)

Genes assigned to this bin (1):
- Peaxi162Scf00194g00732

Identifier: 23.5.1.1.1.1
Parent bin: Protein translocation > nucleus > nucleocytoplasmic transport > nuclear pore complex (NPC) > outer ring
